Taurine and hypotaurine metabolism in Pseudomonas alloputida
Subsystem of 1940621.7 (emmamglass/ProbioticsAndWomensHealth), a genome-scale metabolic model of Pseudomonas alloputida. It holds 5 reactions and 8 genes.
The model file names no subsystems; reactions are grouped by the subsystem or pathway that their identifiers have in BiGG, VMH, KEGG or MetaCyc, so a group may be only a fragment of its pathway.
Identifiers like ppu:PP_0774 are KEGG genes, often of other species, which seem to stand in for this genome's matching genes.

1. Acetyl-Coa:Phosphate Acetyltransferase, EC 2.3.1.8
   Phosphate + Acetyl-CoA <=> Acetylphosphate + CoA  (cytosol)
   Genes: ppu:PP_0774

2. Acetate Kinase (Ec:2.7.2.1), EC 2.7.2.15
   ATP + Acetate <=> ADP + Acetylphosphate  (cytosol)
   Genes: achr:C2U31_11105

3. (5-L-Glutamyl)-Peptide:Taurine 5-Glutamyltransferase, EC 2.3.2.2
   Taurine + (5-L-Glutamyl)-peptide <=> 5-Glutamyl-taurine + Peptide  (cytosol)
   Genes: ppu:PP_3535 or ppu:PP_4659

4. Taurine:ferricytochrome-c oxidoreductase (deaminating), EC 1.4.2.-
   H2O + 2 Cytochrome c3+ + Taurine <=> Sulfoacetaldehyde + NH3 + 2 H+ + 2 Cytochrome c2+  (cytosol)
   Genes: pde:Pden_1644

5. Taurine, 2-oxoglutarate:O2 oxidoreductase (sulfite-forming), EC 1.14.11.17
   O2 + 2-Oxoglutarate + Taurine => Aminoacetaldehyde + CO2 + Succinate + Sulfite  (cytosol)
   Genes: ppu:PP_0230 or pus:CKA81_13530 or ppu:PP_0169